Purine metabolism - Corynebacterium liangguodongii
KEGG pathway clia00230
Organism: Corynebacterium liangguodongii (Prokaryotes > Bacteria > Actinomycetota > Corynebacterium)
The steps and any description are KEGG's general ones. This genome's genes are matched to them by orthology.
Class: Metabolism > Nucleotide metabolism

## De novo purine biosynthesis, PRPP + glutamine => IMP (module M00048, complete in this genome)
(1) 5-Phospho-alpha-D-ribose 1-diphosphate + L-Glutamine => 5-Phosphoribosylamine. 5-Phosphoribosylamine + Diphosphate + L-Glutamate <=> L-Glutamine + 5-Phospho-alpha-D-ribose 1-diphosphate + H2O (R01072, EC 2.4.2.14). Catalysed by amidophosphoribosyltransferase: C3E79_09135.
(2) 5-Phosphoribosylamine => 5'-Phosphoribosylglycinamide. ATP + 5-Phosphoribosylamine + Glycine <=> ADP + Orthophosphate + 5'-Phosphoribosylglycinamide (R04144, EC 6.3.4.13). Catalysed by phosphoribosylamine---glycine ligase: C3E79_09205.
(3) 5'-Phosphoribosylglycinamide => 5'-Phosphoribosyl-N-formylglycinamide. 10-Formyltetrahydrofolate + 5'-Phosphoribosylglycinamide <=> Tetrahydrofolate + 5'-Phosphoribosyl-N-formylglycinamide (R04325, EC 2.1.2.2). Catalysed by phosphoribosylglycinamide formyltransferase 1: C3E79_03455. Alternatively: Formate + ATP + 5'-Phosphoribosylglycinamide <=> ADP + Orthophosphate + 5'-Phosphoribosyl-N-formylglycinamide (R06974, EC 6.3.1.21). Catalysed by phosphoribosylglycinamide formyltransferase 2: C3E79_09660.
(4) 5'-Phosphoribosyl-N-formylglycinamide => 2-(Formamido)-N1-(5'-phosphoribosyl)acetamidine. ATP + 5'-Phosphoribosyl-N-formylglycinamide + L-Glutamine + H2O <=> ADP + Orthophosphate + 2-(Formamido)-N1-(5'-phosphoribosyl)acetamidine + L-Glutamate (R04463, EC 6.3.5.3). Catalysed by phosphoribosylformylglycinamidine synthase subunit PurS: C3E79_09160; phosphoribosylformylglycinamidine synthase subunit PurQ / glutaminase: C3E79_09155; phosphoribosylformylglycinamidine synthase subunit PurL: C3E79_09150.
(5) 2-(Formamido)-N1-(5'-phosphoribosyl)acetamidine => Aminoimidazole ribotide. ATP + 2-(Formamido)-N1-(5'-phosphoribosyl)acetamidine <=> ADP + Orthophosphate + Aminoimidazole ribotide (R04208, EC 6.3.3.1). Catalysed by phosphoribosylformylglycinamidine cyclo-ligase: C3E79_09130.
(6) Aminoimidazole ribotide => 5-Carboxyamino-1-(5-phospho-D-ribosyl)imidazole. ATP + Aminoimidazole ribotide + HCO3- <=> ADP + Orthophosphate + 5-Carboxyamino-1-(5-phospho-D-ribosyl)imidazole (R07404, EC 6.3.4.18). Catalysed by 5-(carboxyamino)imidazole ribonucleotide synthase: C3E79_02650.
(7) 5-Carboxyamino-1-(5-phospho-D-ribosyl)imidazole <=> 1-(5-Phospho-D-ribosyl)-5-amino-4-imidazolecarboxylate (R07405, EC 5.4.99.18). Catalysed by 5-(carboxyamino)imidazole ribonucleotide mutase: purE (C3E79_02655).
(8) 1-(5-Phospho-D-ribosyl)-5-amino-4-imidazolecarboxylate <=> 1-(5'-Phosphoribosyl)-5-amino-4-(N-succinocarboxamide)-imidazole. ATP + 1-(5-Phospho-D-ribosyl)-5-amino-4-imidazolecarboxylate + L-Aspartate <=> ADP + Orthophosphate + 1-(5'-Phosphoribosyl)-5-amino-4-(N-succinocarboxamide)-imidazole (R04591, EC 6.3.2.6). Catalysed by phosphoribosylaminoimidazole-succinocarboxamide synthase: C3E79_09185.
(9) 1-(5'-Phosphoribosyl)-5-amino-4-(N-succinocarboxamide)-imidazole <=> 1-(5'-Phosphoribosyl)-5-amino-4-imidazolecarboxamide. 1-(5'-Phosphoribosyl)-5-amino-4-(N-succinocarboxamide)-imidazole <=> Fumarate + 1-(5'-Phosphoribosyl)-5-amino-4-imidazolecarboxamide (R04559, EC 4.3.2.2). Catalysed by adenylosuccinate lyase: C3E79_09195.
(10) 1-(5'-Phosphoribosyl)-5-amino-4-imidazolecarboxamide => 1-(5'-Phosphoribosyl)-5-formamido-4-imidazolecarboxamide. 10-Formyltetrahydrofolate + 1-(5'-Phosphoribosyl)-5-amino-4-imidazolecarboxamide <=> Tetrahydrofolate + 1-(5'-Phosphoribosyl)-5-formamido-4-imidazolecarboxamide (R04560, EC 2.1.2.3). Catalysed by phosphoribosylaminoimidazolecarboxamide formyltransferase / IMP cyclohydrolase: purH (C3E79_03460).
(11) 1-(5'-Phosphoribosyl)-5-formamido-4-imidazolecarboxamide <=> IMP. IMP + H2O <=> 1-(5'-Phosphoribosyl)-5-formamido-4-imidazolecarboxamide (R01127, EC 3.5.4.10). Catalysed by phosphoribosylaminoimidazolecarboxamide formyltransferase / IMP cyclohydrolase: purH.

## Guanine ribonucleotide biosynthesis, IMP => GDP,GTP (module M00050, complete in this genome)
(1) IMP => Xanthosine 5'-phosphate. IMP + NAD+ + H2O <=> Xanthosine 5'-phosphate + NADH + H+ (R01130, EC 1.1.1.205). Catalysed by IMP dehydrogenase: C3E79_02095, C3E79_02100.
(2) Xanthosine 5'-phosphate => GMP. ATP + Xanthosine 5'-phosphate + Ammonia <=> AMP + Diphosphate + GMP (R01230, EC 6.3.5.2). Catalysed by GMP synthase (glutamine-hydrolysing): C3E79_02105, C3E79_05700. Alternatively: ATP + Xanthosine 5'-phosphate + L-Glutamine + H2O <=> AMP + Diphosphate + GMP + L-Glutamate (R01231, EC 6.3.5.2). Catalysed by GMP synthase (glutamine-hydrolysing): C3E79_02105, C3E79_05700.
(3) GMP <=> GDP. ATP + GMP <=> ADP + GDP (R00332, EC 2.7.4.8). Catalysed by guanylate kinase: C3E79_05930.
(4) GDP <=> GTP. ATP + GDP <=> ADP + GTP (R00330, EC 2.7.4.6). Catalysed by nucleoside-diphosphate kinase: C3E79_08475.

## Adenine ribonucleotide biosynthesis, IMP => ADP,ATP (module M00049, complete in this genome)
(1) IMP => N6-(1,2-Dicarboxyethyl)-AMP. GTP + IMP + L-Aspartate <=> GDP + Orthophosphate + N6-(1,2-Dicarboxyethyl)-AMP (R01135, EC 6.3.4.4). Catalysed by adenylosuccinate synthase: C3E79_09675.
(2) N6-(1,2-Dicarboxyethyl)-AMP => AMP. N6-(1,2-Dicarboxyethyl)-AMP <=> Fumarate + AMP (R01083, EC 4.3.2.2). Catalysed by adenylosuccinate lyase: C3E79_09195.
(3) AMP <=> ADP. ATP + AMP <=> 2 ADP (R00127, EC 2.7.4.3). Catalysed by adenylate kinase: C3E79_01900.
(4) ADP <=> ATP. ATP + NDP <=> ADP + Nucleoside triphosphate (R00331, EC 2.7.4.6). Catalysed by nucleoside-diphosphate kinase: C3E79_08475.

## Deoxyribonucleotide biosynthesis, ADP/GDP/CDP/UDP => dATP/dGTP/dCTP/dUTP (module M00053, complete in this genome)
(1) ADP => dADP. dADP + Thioredoxin disulfide + H2O <=> Thioredoxin + ADP (R02017, EC 1.17.4.1). Catalysed by ribonucleoside-diphosphate reductase alpha chain: C3E79_08915; ribonucleoside-diphosphate reductase beta chain: nrdF (C3E79_00720), nrdF (C3E79_08905).
(2) dADP <=> dATP. ATP + dADP <=> ADP + dATP (R01137, EC 2.7.4.6). Catalysed by nucleoside-diphosphate kinase: C3E79_08475.
(3) New starting compound: GDP => dGDP. dGDP + Thioredoxin disulfide + H2O <=> GDP + Thioredoxin (R02019, EC 1.17.4.1). Catalysed by ribonucleoside-diphosphate reductase alpha chain: C3E79_08915; ribonucleoside-diphosphate reductase beta chain: nrdF.
(4) dGDP <=> dGTP. ATP + dGDP <=> ADP + dGTP (R01857, EC 2.7.4.6). Catalysed by nucleoside-diphosphate kinase: C3E79_08475.
(5) New starting compound: CDP => dCDP. dCDP + Thioredoxin disulfide + H2O <=> Thioredoxin + CDP (R02024, EC 1.17.4.1). Catalysed by ribonucleoside-diphosphate reductase alpha chain: C3E79_08915; ribonucleoside-diphosphate reductase beta chain: nrdF.
(6) dCDP => dCTP. ATP + dCDP <=> ADP + dCTP (R02326, EC 2.7.4.6). Catalysed by nucleoside-diphosphate kinase: C3E79_08475.
(7) New starting compound: UDP => dUDP. dUDP + Thioredoxin disulfide + H2O <=> Thioredoxin + UDP (R02018, EC 1.17.4.1). Catalysed by ribonucleoside-diphosphate reductase alpha chain: C3E79_08915; ribonucleoside-diphosphate reductase beta chain: nrdF.
(8) dUDP => dUTP. ATP + dUDP <=> ADP + dUTP (R02331, EC 2.7.4.6). Catalysed by nucleoside-diphosphate kinase: C3E79_08475.

## Adenine ribonucleotide degradation, AMP => Urate (module M00958, partly present)
(1) AMP => IMP. Reaction R00181. No gene is listed for this step.
(2) IMP => Inosine. IMP + H2O <=> Inosine + Orthophosphate (R01126, EC 3.1.3.5). Catalysed by 5'-nucleotidase: C3E79_04070.
(3) From the substrate of step 1: AMP => Adenosine. AMP + H2O <=> Adenosine + Orthophosphate (R00183, EC 3.1.3.5). Catalysed by 5'-nucleotidase: C3E79_04070.
(4) Adenosine => Inosine. Adenosine + H2O <=> Inosine + Ammonia (R01560, EC 3.5.4.4). Catalysed by purine-nucleoside/S-methyl-5'-thioadenosine phosphorylase / adenosine deaminase: pgeF (C3E79_07525).
(5) Inosine <=> Hypoxanthine. Inosine + Orthophosphate <=> Hypoxanthine + alpha-D-Ribose 1-phosphate (R01863, EC 2.4.2.1). Catalysed by purine-nucleoside/S-methyl-5'-thioadenosine phosphorylase / adenosine deaminase: pgeF.
(6) Hypoxanthine => Xanthine. Reaction R01768 or R01769. No gene is listed for this step.
(7) Xanthine => Urate. Reaction R02103 or R02107. No gene is listed for this step.

## Guanine ribonucleotide degradation, GMP => Urate (module M00959, partly present)
(1) GMP => Guanosine. GMP + H2O <=> Guanosine + Orthophosphate (R01227, EC 3.1.3.5). Catalysed by 5'-nucleotidase: C3E79_04070.
(2) Guanosine <=> Guanine. Guanosine + Orthophosphate <=> Guanine + alpha-D-Ribose 1-phosphate (R02147, EC 2.4.2.1). Catalysed by purine-nucleoside/S-methyl-5'-thioadenosine phosphorylase / adenosine deaminase: pgeF.
(3) Guanine => Xanthine. Reaction R01676. No gene is listed for this step.
(4) Xanthine => Urate. Reaction R02103 or R02107. No gene is listed for this step.

## Further reactions
* D-Ribose 5-phosphate => 5-Phospho-alpha-D-ribose 1-diphosphate. ATP + D-Ribose 5-phosphate <=> AMP + 5-Phospho-alpha-D-ribose 1-diphosphate (R01049, EC 2.7.6.1). Catalysed by ribose-phosphate pyrophosphokinase: C3E79_03810.
* 1-(5'-Phosphoribosyl)-5-amino-4-imidazolecarboxamide <=> 5-Amino-4-imidazolecarboxyamide. 1-(5'-Phosphoribosyl)-5-amino-4-imidazolecarboxamide + Diphosphate <=> 5-Amino-4-imidazolecarboxyamide + 5-Phospho-alpha-D-ribose 1-diphosphate (R04378, EC 2.4.2.7). Catalysed by adenine phosphoribosyltransferase: C3E79_06180.
* AMP => Adenine. AMP + H2O <=> Adenine + D-Ribose 5-phosphate (R00182, EC 3.2.2.4). Catalysed by AMP nucleosidase: amn (C3E79_00345).
* Hypoxanthine => IMP. IMP + Diphosphate <=> Hypoxanthine + 5-Phospho-alpha-D-ribose 1-diphosphate (R01132, EC 2.4.2.8). Catalysed by hypoxanthine phosphoribosyltransferase: hpt (C3E79_09435).
* dAMP <=> dADP. ATP + dAMP <=> ADP + dADP (R01547, EC 2.7.4.3). Catalysed by adenylate kinase: C3E79_01900.
* dAMP <=> Deoxyadenosine. dAMP + H2O <=> Deoxyadenosine + Orthophosphate (R02088, EC 3.1.3.5). Catalysed by 5'-nucleotidase: C3E79_04070.
* AMP <=> Adenine. AMP + Diphosphate <=> Adenine + 5-Phospho-alpha-D-ribose 1-diphosphate (R00190, EC 2.4.2.7). Catalysed by adenine phosphoribosyltransferase: C3E79_06180.
* Inosine => Hypoxanthine. Inosine + H2O <=> Hypoxanthine + D-Ribose (R01770, EC 3.2.2.1, 3.2.2.2). Catalysed by purine nucleosidase: C3E79_04340; inosine/uridine nucleosidase: C3E79_04580.
* Adenosine => Adenine. Adenosine + H2O <=> Adenine + D-Ribose (R01245, EC 3.2.2.1). Catalysed by purine nucleosidase: C3E79_04340.
* Adenosine <=> Adenine. Adenosine + Orthophosphate <=> Adenine + alpha-D-Ribose 1-phosphate (R01561, EC 2.4.2.1). Catalysed by purine-nucleoside/S-methyl-5'-thioadenosine phosphorylase / adenosine deaminase: pgeF.
* Xanthine => Xanthosine 5'-phosphate. Xanthosine 5'-phosphate + Diphosphate <=> Xanthine + 5-Phospho-alpha-D-ribose 1-diphosphate (R02142, EC 2.4.2.8). Catalysed by hypoxanthine phosphoribosyltransferase: hpt.
* Xanthosine 5'-phosphate => Xanthosine. Xanthosine 5'-phosphate + H2O <=> Xanthosine + Orthophosphate (R02719, EC 3.1.3.5). Catalysed by 5'-nucleotidase: C3E79_04070.
* Xanthosine => Xanthine. Xanthosine + H2O <=> Xanthine + D-Ribose (R02143, EC 3.2.2.1). Catalysed by purine nucleosidase: C3E79_04340.
* Urea => HCO3- + Ammonia. Urea + 2 H2O <=> HCO3- + 2 Ammonia (R13420, EC 3.5.1.5). Catalysed by urease subunit alpha: ureC (C3E79_07245); urease subunit beta: C3E79_07250; urease subunit gamma: C3E79_07255.
* ADP => P1,P4-Bis(5'-adenosyl)tetraphosphate. ADP + ATP <=> Orthophosphate + P1,P4-Bis(5'-adenosyl)tetraphosphate (R00126, EC 2.7.7.53). Catalysed by ATP adenylyltransferase: C3E79_06250.
* ATP => 3',5'-Cyclic AMP. ATP <=> 3',5'-Cyclic AMP + Diphosphate (R00089, EC 4.6.1.1). Catalysed by adenylate cyclase: C3E79_01015.
* Guanosine => Guanine. Guanosine + H2O <=> Guanine + D-Ribose (R01677, EC 3.2.2.1). Catalysed by purine nucleosidase: C3E79_04340.
* Guanine => GMP. GMP + Diphosphate <=> Guanine + 5-Phospho-alpha-D-ribose 1-diphosphate (R01229, EC 2.4.2.8). Catalysed by hypoxanthine phosphoribosyltransferase: hpt.
* dGTP => dGMP. dGTP + H2O <=> dGMP + Diphosphate (R01855, EC 3.6.1.-). Catalysed by XTP/dITP diphosphohydrolase: rdgB (C3E79_08830).
* dGMP <=> Deoxyguanosine. dGMP + H2O <=> Deoxyguanosine + Orthophosphate (R01968, EC 3.1.3.5). Catalysed by 5'-nucleotidase: C3E79_04070.
* dGMP <=> dGDP. ATP + dGMP <=> ADP + dGDP (R02090, EC 2.7.4.8). Catalysed by guanylate kinase: C3E79_05930.
* N6-Succino-2-amino-2'-deoxyadenylate => dZMP. N6-Succino-2-amino-2'-deoxyadenylate <=> dZMP + Fumarate (R12851, EC 4.3.2.2). Catalysed by adenylosuccinate lyase: C3E79_09195.
* dZMP => dZDP. dZMP + ATP <=> dZDP + ADP (R12852, EC 2.7.4.8). Catalysed by guanylate kinase: C3E79_05930.
* dZDP => dZTP. dZDP + ATP <=> dZTP + ADP (R12853, EC 2.7.4.6). Catalysed by nucleoside-diphosphate kinase: C3E79_08475.
* dGTP => Deoxyguanosine. dGTP + H2O <=> Deoxyguanosine + Triphosphate (R01856, EC 3.1.5.1). Catalysed by dGTPase: C3E79_08140.
* GTP => Guanosine 3'-diphosphate 5'-triphosphate. ATP + GTP <=> AMP + Guanosine 3'-diphosphate 5'-triphosphate (R00429, EC 2.7.6.5). Catalysed by GTP diphosphokinase / guanosine-3',5'-bis(diphosphate) 3'-diphosphatase: C3E79_06175.
* Guanosine 3'-diphosphate 5'-triphosphate <=> Guanosine 3',5'-bis(diphosphate). Guanosine 3'-diphosphate 5'-triphosphate + H2O <=> Guanosine 3',5'-bis(diphosphate) + Orthophosphate (R03409, EC 3.6.1.11, 3.6.1.40). Catalysed by exopolyphosphatase / guanosine-5'-triphosphate,3'-diphosphate pyrophosphatase: C3E79_01260, C3E79_08045.
* Guanosine 3',5'-bis(diphosphate) <=> GDP. Guanosine 3',5'-bis(diphosphate) + H2O <=> GDP + Diphosphate (R00336, EC 3.1.7.2). Catalysed by GTP diphosphokinase / guanosine-3',5'-bis(diphosphate) 3'-diphosphatase: C3E79_06175.
* GTP => 3',5'-Cyclic GMP. GTP <=> 3',5'-Cyclic GMP + Diphosphate (R00434, EC 4.6.1.1). Catalysed by adenylate cyclase: C3E79_01015.
* IDP <=> ITP. ATP + IDP <=> ADP + ITP (R00722, EC 2.7.4.6). Catalysed by nucleoside-diphosphate kinase: C3E79_08475.
* ITP => IMP. ITP + H2O <=> IMP + Diphosphate (R00720, EC 3.6.1.66). Catalysed by XTP/dITP diphosphohydrolase: rdgB.
* alpha-D-Ribose 1-phosphate <=> D-Ribose 5-phosphate (R01057, EC 5.4.2.2). Catalysed by phosphoglucomutase: C3E79_08975.
* XTP => Xanthosine 5'-phosphate. XTP + H2O <=> Xanthosine 5'-phosphate + Diphosphate (R02720, EC 3.6.1.66). Catalysed by XTP/dITP diphosphohydrolase: rdgB.
* dIDP <=> dITP. ATP + dIDP <=> ADP + dITP (R03530, EC 2.7.4.6). Catalysed by nucleoside-diphosphate kinase: C3E79_08475.
* dITP => 2'-Deoxyinosine 5'-phosphate. dITP + H2O <=> 2'-Deoxyinosine 5'-phosphate + Diphosphate (R03531, EC 3.6.1.66). Catalysed by XTP/dITP diphosphohydrolase: rdgB.
* Sulfate => Adenylyl sulfate. ATP + Sulfate <=> Diphosphate + Adenylyl sulfate (R00529, EC 2.7.7.4). Catalysed by sulfate adenylyltransferase subunit 1: C3E79_09850; sulfate adenylyltransferase subunit 2: C3E79_09855.
* Adenylyl sulfate => P1,P4-Bis(5'-adenosyl)tetraphosphate. Adenylyl sulfate + ATP <=> Sulfate + P1,P4-Bis(5'-adenosyl)tetraphosphate (R01618, EC 2.7.7.53). Catalysed by ATP adenylyltransferase: C3E79_06250.

## Modules complete in this genome
* De novo purine biosynthesis, PRPP + glutamine => IMP (M00048)
* Adenine ribonucleotide biosynthesis, IMP => ADP,ATP (M00049)
* Guanine ribonucleotide biosynthesis, IMP => GDP,GTP (M00050)
* Deoxyribonucleotide biosynthesis, ADP/GDP/CDP/UDP => dATP/dGTP/dCTP/dUTP (M00053)
* PRPP biosynthesis, ribose-5P => PRPP (M00005)
